Organism: Eucalyptus grandis
Source: MapMan bin assignment (PLAZA 5.0)

Genes assigned to this bin (1):
- Eucgr.K00479

MapMan bin: Cell cycle organisation > mitosis and meiosis > meiotic recombination > meiotic double strand break initiation > meiotic topoisomerase-VI complex > accessory component MIDGET
Identifier: 13.3.5.2.1.3
Parent bin: Cell cycle organisation > mitosis and meiosis > meiotic recombination > meiotic double strand break initiation > meiotic topoisomerase-VI complex
